Organism: Oryza meridionalis

Inferred computationally, by protein orthology, from the curated rice pathway; names of forms and residue numbers follow that pathway's proteins.

Steps:

Step 1. ribose-phosphate diphosphokinase
Equation: ATP + R5P -> AMP + PRPP
Takes place in: cytosol
Enzyme or catalyst: ribose phosphate diphosphokinase, ribose phosphate diphosphokinase activity (EC 2.7.6.1)
Where:
  R5P = D-ribofuranose 5-phosphate(2-)
  PRPP = 5-O-phosphonato-alpha-D-ribofuranosyl diphosphate(5-)
  ribose phosphate diphosphokinase = any of OMERI01G27180, OMERI01G31520, OMERI02G02830, OMERI02G28940

Members (4): OMERI01G27180, OMERI01G31520, OMERI02G02830, OMERI02G28940

Name of the pathway: PRPP biosynthesis I
Plant Reactome R-OME-1119278

Part of: Nucleotide metabolism